# AA38G00109 targets

Organism: Aethionema arabicum
Source: PlantRegMap
Method: promoter motif matches that lie in conserved elements or pass the FunTFBS conservation filter

Targets with a functional binding site (FunTFBS) (120):
AA10G00007, AA10G00145, AA112G00018, AA114G00006, AA116G00001, AA118G00048, AA11G00022, AA11G00030, AA124G00013, AA12G00047, AA12G00056, AA12G00187, AA131G00020, AA131G00023, AA139G00002, AA14G00006, AA14G00031, AA16G00026, AA16G00057, AA18G00040, AA18G00230, AA191G00001, AA19G00216, AA19G00488, AA1G00076,
AA1G00113, AA20G00013, AA21G00390, AA21G00459, AA228G00009, AA22G00004, AA22G00051, AA24G00031, AA25G00058, AA26G00093, AA26G00129, AA26G00229, AA26G00434, AA26G00539, AA26G00567, AA30G00096, AA30G00098, AA30G00110, AA30G00247, AA30G00297, AA30G00366, AA31G00022, AA31G00240, AA31G00346, AA31G00636,
AA31G00869, AA32G00298, AA32G00307, AA32G01088, AA32G01123, AA32G01150, AA32G01239, AA33G00073, AA346G00001, AA35G00058, AA37G00096, AA39G00012, AA39G00215, AA39G00226, AA39G00441, AA39G00528, AA39G00699, AA3G00143, AA3G00144, AA3G00282, AA40G00360, AA40G00461, AA40G00610, AA41G00016, AA44G00012,
AA44G00273, AA44G00335, AA44G00502, AA44G00688, AA452G00005, AA46G00217, AA47G00039, AA4G00212, AA52G00043, AA53G00004, AA53G00012, AA53G00049, AA53G00594, AA53G00602, AA53G00827, AA53G01050, AA53G01271, AA53G01358, AA53G01397, AA53G01428, AA56G00066, AA57G00282, AA5G00114, AA60G00031, AA60G00153,
AA61G00561, AA63G00044, AA65G00151, AA65G00333, AA68G00028, AA72G00003, AA73G00019, AA751G00004, AA7G00013, AA87G00113, AA8G00099, AA8G00139, AA90G00020, AA90G00080, AA93G00053, AA93G00131, AA93G00215, AA96G00022, AA96G00107, AA97G00029

Targets with a motif in a conserved element (254):
AA32G00187 AA54G00342 AA29G00132 AA44G00498 AA61G00029 AA189G00002 AA53G00317 AA2G00092 AA53G00532 AA37G00163 AA63G00033 AA472G00001 AA44G00021 AA22G00082 AA35G00071 AA27G00034 AA61G00663 AA21G00525 AA305G00006 AA42G00058 AA11G00019 AA25G00142 AA93G00216 AA31G00353 AA347G00008
AA101G00001 AA134G00016 AA102G00304 AA25G00093 AA3G00039 AA131G00021 AA53G00925 AA25G00062 AA44G00732 AA40G00182 AA38G00014 AA53G00218 AA35G00070 AA53G00530 AA15G00131 AA26G00356 AA5G00002 AA37G00054 AA31G00698 AA39G00613 AA21G00503 AA30G00077 AA343G00004 AA9G00158 AA53G01015
AA398G00001 AA81G00005 AA53G00731 AA30G00076 AA53G01280 AA6G00266 AA21G00526 AA102G00281 AA25G00061 AA46G00219 AA32G00417 AA26G00368 AA44G00428 AA48G00008 AA30G00072 AA18G00022 AA61G00652 AA39G00077 AA44G00575 AA96G00136 AA67G00026 AA19G00461 AA16G00079 AA32G00271 AA21G00529
AA7G00023 AA33G00089 AA26G00490 AA53G00390 AA10G00474 AA31G00448 AA78G00040 AA31G00755 AA39G00205 AA33G00191 AA271G00004 AA21G00501 AA44G00365 AA90G00035 AA61G00178 AA72G00007 AA31G00166 AA39G00690 AA30G00272 AA9G00098 AA21G00042 AA29G00293 AA61G00193 AA5G00219 AA65G00034
AA85G00014 AA19G00140 AA4G00159 AA32G00338 AA33G00113 AA19G00322 AA53G00863 AA25G00025 AA54G00043 AA55G00019 AA26G00792 AA53G00597 AA32G00263 AA30G00358 AA124G00011 AA32G00723 AA299G00002 AA40G00295 AA21G00282 AA17G00133 AA21G00293 AA21G00528 AA29G00264 AA3G00109 AA39G00080
AA123G00062 AA84G00002 AA4G00339 AA33G00126 AA53G01339 AA40G00204 AA54G00354 AA31G00032 AA482G00001 AA44G00547 AA1G00037 AA32G00835 AA53G01033 AA39G00478 AA524G00001 AA118G00061 AA76G00023 AA53G00005 AA321G00003 AA21G00450 AA38G00106 AA13G00076 AA2G00095 AA21G00502 AA19G00457
AA30G00224 AA50G00016 AA40G00312 AA32G01228 AA65G00284 AA38G00006 AA123G00073 AA90G00036 AA6G00243 AA21G00058 AA8G00247 AA5G00117 AA8G00237 AA195G00002 AA32G01034 AA32G01238 AA32G00746 AA7G00150 AA37G00055 AA30G00187 AA60G00194 AA32G00560 AA32G00458 AA53G00942 AA31G00031
AA45G00036 AA32G00728 AA8G00042 AA25G00024 AA32G01098 AA392G00001 AA93G00133 AA118G00020 AA4G00207 AA57G00169 AA10G00012 AA93G00214 AA21G00322 AA65G00327 AA32G00750 AA658G00001 AA87G00144 AA33G00018 AA18G00007 AA65G00105 AA67G00029 AA3G00040 AA32G00193 AA96G00044 AA32G00614
AA40G00087 AA39G00198 AA1026G00001 AA19G00452 AA26G00162 AA93G00061 AA21G00524 AA298G00002 AA31G00609 AA31G00559 AA54G00375 AA46G00063 AA40G00024 AA53G00824 AA21G00217 AA31G00818 AA39G00803 AA14G00071 AA29G00285 AA39G00701 AA93G00157 AA32G01100 AA123G00009 AA29G00131 AA21G00527
AA26G00547 AA44G00427 AA54G00059 AA9G00157 AA499G00001 AA29G00326 AA168G00021 AA26G00403 AA26G00165 AA21G00504 AA1G00044 AA20G00006 AA2G00149 AA2G00189 AA39G00643 AA586G00001 AA53G01023 AA37G00149 AA24G00037 AA39G00199 AA6G00267 AA35G00069 AA61G00629 AA78G00041 AA130G00005
AA53G01279 AA15G00028 AA26G00262 AA32G00836
